One subsystem of Hypericibacter-adhaerens (paromita98/RECONSTRUCTION-OF-GENOME-SCALE-METABOLIC-MODEL), a genome-scale metabolic model of Hypericibacter adhaerens: 20 reactions and 7 genes.

reaction | equation | compartment | EC | gene rule | PMID
L-phenylalanine ammonia-lyase (trans-cinnamate-forming) | L-Phenylalanine => NH3 + (E)-Cinnamate | cytosol | 4.3.1.23, 4.3.1.25 | - | -
trans-Cinnamate:CoA ligase (AMP-forming) | ATP + CoA + (E)-Cinnamate => PPi + H+ + AMP + Cinnamoyl-CoA | cytosol | 6.2.1.12 | NZ_CP042582_1_5336365_5334329 | -
malonyl-CoA:cinnamoyl-CoA malonyltransferase (cyclizing) | 3 H+ + 3 Malonyl-CoA + Cinnamoyl-CoA => 3 CO2 + 4 CoA + Pinocembrin chalcone | cytosol | 2.3.1.74, 2.3.1.120 | NZ_CP042582_1_2409595_2408567 | -
flavanone lyase (decyclizing) | Pinocembrin chalcone => Pinocembrin | cytosol | 5.5.1.6 | - | -
L-tyrosine ammonia-lyase (trans-p-hydroxycinnamate-forming) | L-Tyrosine => NH3 + 4-Coumarate | cytosol | 4.3.1.23, 4.3.1.25 | NZ_CP042582_1_5180079_5178592 | -
4-Coumarate:CoA ligase (AMP-forming) | ATP + CoA + 4-Coumarate => PPi + H+ + AMP + 4-Coumaroyl-CoA | cytosol | 6.2.1.12 | NZ_CP042582_1_5336365_5334329 | -
Malonyl-CoA:4-Coumaroyl-CoA malonyltransferase(cyclizing) | 3 H+ + 3 Malonyl-CoA + 4-Coumaroyl-CoA => 3 CO2 + 4 CoA + Isosalipurpol | cytosol | 2.3.1.74, 2.3.1.120 | NZ_CP042582_1_2409595_2408567 | -
flavanone lyase (decyclizing) | Isosalipurpol => Naringenin | cytosol | 5.5.1.6 | - | -
malonyl-CoA:4-coumaroyl-CoA malonyltransferase (cyclizing, reducing) | 4 H+ + NADPH + 3 Malonyl-CoA + 4-Coumaroyl-CoA => H2O + 3 CO2 + NADP + 4 CoA + Isoliquiritigenin | cytosol | 2.3.1.74, 2.3.1.120 | NZ_CP042582_1_2409595_2408567 | -
flavanone lyase (decyclizing) | Isoliquiritigenin => Liquiritigenin | cytosol | 5.5.1.6 | - | -
Caffeate:CoA ligase (AMP-forming) | ATP + CoA + Caffeate => PPi + H+ + AMP + Caffeoyl-CoA | cytosol | 6.2.1.12 | NZ_CP042582_1_5336365_5334329 | -
malonyl-CoA:caffeoyl-CoA malonyltransferase (cyclizing) | 3 H+ + 3 Malonyl-CoA + Caffeoyl-CoA => 3 CO2 + 4 CoA + Eriodictyol chalcone | cytosol | 2.3.1.74, 2.3.1.120 | NZ_CP042582_1_2409595_2408567 | -
Ferulate:CoA ligase (AMP-forming) | ATP + CoA + Ferulate => PPi + H+ + AMP + Feruloyl-CoA | cytosol | 6.2.1.34 | NZ_CP042582_1_1697096_1695576 or NZ_CP042582_1_2028288_2026864 or NZ_CP042582_1_4995537_4996955 or NZ_CP042582_1_5336365_5334329 or NZ_CP042582_1_5761591_5760182 | -
malonyl-CoA:feruloyl-CoA malonyltransferase (cyclizing) | 3 H+ + 3 Malonyl-CoA + Feruloyl-CoA => 3 CO2 + 4 CoA + Homoeriodictyol chalcone | cytosol | 2.3.1.74, 2.3.1.120 | NZ_CP042582_1_2409595_2408567 | -
Sinapate:CoA ligase (AMP-forming) | ATP + CoA + Sinapate => PPi + H+ + AMP + Sinapoyl-CoA | cytosol | 6.2.1.12 | NZ_CP042582_1_5336365_5334329 | -
Flavanone lyase (decyclizing) | 2'-Hydroxychalcone => Flavanone | cytosol | 5.5.1.6 | - | -
4-coumarate:CoA ligase (AMP-forming) | ATP + CoA + 5-Hydroxyferulate => PPi + AMP + 5-Hydroxyferuloyl-CoA | cytosol | 6.2.1.12 | NZ_CP042582_1_5336365_5334329 | -
flavanone lyase (decyclizing) | Butein => Butin | cytosol | 5.5.1.6 | - | -
Flavanone lyase (decyclizing) | 2'-Hydroxychalcone => (2S)-Flavanone | cytosol | 5.5.1.6 | - | -
Taxofolin isomerase | Taxifolin <=> Alphitonin-c0 | cytosol | 5.5.1.6 | - | -

Subsystem: naringenin biosynthesis (engineered)